Alternate Carbon Metabolism in Sulfitobacter noctilucae NB 68
Subsystem of EMBL GEMs Sulfitobacter noctilucae NB 68, a genome-scale metabolic model of Sulfitobacter noctilucae NB 68. It holds 78 reactions and 73 genes.
The model file names no subsystems; reactions are grouped by the subsystem or pathway that their identifiers have in BiGG, VMH, KEGG or MetaCyc, so a group may be only a fragment of its pathway.

1. 2hh24dd hydratase (2HH24DDH1)
   H2O + 2-Hydroxyhepta-2-4-dienedioate -> 2,4-Dihydroxyhept-2-enedioate  (cytosol)
   Genes: WP_025050959.1

2. 2,4-dihydroxyhept-2-ene-1,7-dioic acid aldolase (DHEDAA), EC 4.1.2.52
   2,4-Dihydroxyhept-2-enedioate -> Pyruvate + Succinic semialdehyde  (cytosol)
   Genes: WP_025050207.1

3. Methylisocitrate lyase (MCITL2), EC 4.1.3.30
   Methylisocitrate <-> Pyruvate + Succinate  (cytosol)
   Genes: WP_025050936.1

4. Arabinose-5-phosphate isomerase (A5PISO), EC 5.3.1.13
   D-Ribulose 5-phosphate <-> D-Arabinose 5-phosphate  (cytosol)
   Genes: WP_025051732.1

5. N-acetylmuramate 6-phosphate hydrolase (ACM6PH), EC 4.2.1.126
   N-acetylmuramate 6-phosphate + H2O -> N-Acetyl-D-glucosamine 6-phosphate + D-Lactate  (cytosol)

6. N-acetylglucosamine-6-phosphate deacetylase (AGDC), EC 3.5.1.25
   N-Acetyl-D-glucosamine 6-phosphate + H2O -> Acetate + D-Glucosamine 6-phosphate  (cytosol)
   Genes: WP_025050934.1

7. Alcohol dehydrogenase (methanol) (ALCD1), EC 1.1.1.244
   Methanol + NAD+ <-> Formaldehyde + H+ + NADH  (cytosol)
   Genes: WP_025052491.1

8. Alcohol dehydrogenase (glycerol) (ALCD19), EC 1.1.1.72
   D-Glyceraldehyde + H+ + NADH <-> Glycerol + NAD+  (cytosol)
   Genes: WP_025051629.1 or WP_025053680.1

9. Glycerol kinase (GLYK), EC 2.7.1.30
   ATP + Glycerol -> ADP + Glycerol 3-phosphate + H+  (cytosol)
   Genes: WP_025052490.1

10. Glycerol-3-phosphate dehydrogenase (NADP) (G3PD2), EC 1.1.1.94
   Glycerol 3-phosphate + NADP+ <-> Dihydroxyacetone phosphate + H+ + NADPH  (cytosol)
   Genes: WP_025051838.1

11. Alcohol dehydrogenase (butanol) (ALCD4), EC 1.1.1, 1.1.1.-
   NAD+ + Butanol <-> Butanal + H+ + NADH  (cytosol)
   Genes: WP_025051629.1 or WP_025052491.1

12. Aldehyde dehydrogenase (butanal, NAD) (ALDD4)
   Butanal + H2O + NAD+ -> Butyrate (n-C4:0) + 2 H+ + NADH  (cytosol)
   Genes: WP_025050122.1

13. Butyraldehyde:ferredoxin oxidoreductase (BUTAFDOR)
   Butanal + H2O + Ferredoxin (oxidized form 4:2) <-> Butyrate (n-C4:0) + 3 H+ + Ferredoxin (reduced form 4:2)  (cytosol)

14. Aldehyde dehydrogenase (phenylacetaldehyde, NAD) (ALDD19xr), EC 1.2.1.5
   H2O + NAD+ + Phenylacetaldehyde <-> 2 H+ + NADH + Phenylacetic acid  (cytosol)

15. Phenylacetate-CoA ligase (PACCOAL), EC 6.2.1.30
   ATP + CoA + Phenylacetic acid -> AMP + Phenylacetyl-CoA + Diphosphate  (cytosol)
   Genes: WP_025050089.1 or WP_025050217.1

16. Ring 1,2-phenylacetyl-CoA epoxidase (NADPH) (PACCOAE)
   H+ + NADPH + O2 + Phenylacetyl-CoA -> H2O + NADP+ + Ring 1,2-epoxyphenylacetyl-CoA  (cytosol)
   Genes: WP_025051577.1 and WP_025051724.1 and WP_025051725.1 and WP_025051727.1 and WP_037970816.1

17. Ring 1,2-epoxyphenylacetyl-CoA isomerase (oxepin-CoA forming) (REPHACCOAI)
   Ring 1,2-epoxyphenylacetyl-CoA <-> 2-oxepin-2(3H)-ylideneacetyl-CoA  (cytosol)
   Genes: WP_025053230.1

18. Oxepin-CoA hydrolase/ 3-oxo-5,6-dehydrosuberyl-CoA semialdehyde dehydrogenase (NADP+) (OXCOAHDH)
   2-oxepin-2(3H)-ylideneacetyl-CoA + 2 H2O + NADP+ -> 3-oxo-5,6-dehydrosuberyl-CoA + 2 H+ + NADPH  (cytosol)
   Genes: WP_025051729.1

19. 3-oxo-5,6-dehydrosuberyl-CoA thiolase (OXDHCOAT), EC 2.3.1.223
   3-oxo-5,6-dehydrosuberyl-CoA + CoA -> 2,3-dehydroadipyl-CoA + Acetyl-CoA  (cytosol)
   Genes: WP_025051723.1 and WP_025053230.1

20. 2,3-dehydroadipyl-CoA hydratase (DHACOAH), EC 4.2.1.17
   2,3-dehydroadipyl-CoA + H2O <-> (3S)-3-Hydroxyadipyl-CoA  (cytosol)
   Genes: WP_025051030.1 or WP_025052863.1 or WP_052862605.1

21. 3-hydroxyadipyl-CoA dehydrogenase (NAD+) (HADPCOADH3), EC 1.1.1.35
   (3S)-3-Hydroxyadipyl-CoA + NAD+ <-> H+ + NADH + 3-Oxoadipyl-CoA  (cytosol)

22. Allantoate amidohydrolase (ALLTAMH), EC 3.5.3.9
   Allantoate + 2 H+ + 2 H2O -> CO2 + 2 Ammonium + (-)-Ureidoglycolate  (cytosol)
   Genes: WP_025050100.1

23. L-fucose isomerase (ARABDI), EC 5.3.1.3
   D Arabinose <-> D-Ribulose  (cytosol)
   Genes: WP_025051794.1

24. 3,5-cyclic-nucleotide phosphodiesterase (CDGUNPD)
   H2O + Cyclic diguanosine monophosphate -> H+ + 5-Phosphoguanylyl(3->5)guanosine  (cytosol)
   Genes: WP_025050546.1 or WP_025051105.1 or WP_025052897.1 or WP_025053105.1

25. Cytidine hydrolase (CYTDH), EC 3.2.2.8
   Cytidine + H2O -> Cytosine + D-Ribose  (cytosol)
   Genes: WP_025053158.1

26. Ribokinase (RBK), EC 2.7.1.15
   ATP + D-Ribose -> ADP + H+ + Alpha-D-Ribose 5-phosphate  (cytosol)
   Genes: WP_025051517.1 or WP_025051791.1

27. Phosphopentomutase (PPM), EC 5.4.2, 5.4.2.2, 5.4.2.7
   Alpha-D-Ribose 1-phosphate <-> Alpha-D-Ribose 5-phosphate  (cytosol)
   Genes: WP_025050729.1

28. Fatty acid oxidation (Butanoyl-CoA ) (FAO4)
   Butanoyl-CoA + FAD + H2O + NAD+ -> Acetoacetyl-CoA + FADH2 + H+ + NADH  (cytosol)
   Genes: WP_025051028.1 and WP_025051030.1

29. Beta-fructofuranosidase (FFSD), EC 3.2.1.26
   H2O + Sucrose 6-phosphate -> D-Fructose + D-Glucose 6-phosphate  (cytosol)

30. Hexokinase (D-fructose:ATP) (HEX7), EC 2.7.1.4
   ATP + D-Fructose -> ADP + D-Fructose 6-phosphate + H+  (cytosol)
   Genes: WP_025051006.1 or WP_025051517.1

31. Mannose-6-phosphate isomerase (MAN6PI), EC 5.3.1.8
   D-Mannose 6-phosphate <-> D-Fructose 6-phosphate  (cytosol)
   Genes: WP_025051040.1

32. Xylose isomerase (XYLI2), EC 5.3.1.5
   D-Glucose <-> D-Fructose  (cytosol)
   Genes: WP_025052036.1

33. Formyl-CoA Transferase (FORCT), EC 2.8.3.16
   Formyl-CoA + Oxalate <-> Formate + Oxalyl-CoA  (cytosol)
   Genes: WP_037971048.1

34. Glucarate dehydratase (GLCRD), EC 4.2.1.40
   D-Glucarate -> 5-Dehydro-4-deoxy-D-glucarate + H2O  (cytosol)

35. 5-dehydro-4-deoxyglucarate aldolase (GLCRAL), EC 4.1.2.20
   5-Dehydro-4-deoxy-D-glucarate -> 2-Hydroxy-3-oxopropanoate + Pyruvate  (cytosol)
   Genes: WP_025050953.1

36. Hydroxypyruvate isomerase (HPYRI), EC 5.3.1.22
   Hydroxypyruvate <-> 2-Hydroxy-3-oxopropanoate  (cytosol)
   Genes: WP_081780907.1

37. Tartronate semialdehyde reductase (TRSARr), EC 1.1.1.60
   2-Hydroxy-3-oxopropanoate + H+ + NADH <-> (R)-Glycerate + NAD+  (cytosol)
   Genes: WP_025051610.1 or WP_025053459.1

38. Glucuronate isomerase (D-glucuronate) (GUI1), EC 5.3.1.12
   D-Glucuronate <-> D-Fructuronate  (cytosol)

39. Mannonate oxidoreductase (MANAO), EC 1.1.1.57
   D-Mannonate + NAD+ <-> D-Fructuronate + H+ + NADH  (cytosol)
   Genes: WP_025051000.1

40. Hydroxypyruvate reductase (NADH) (HPYRRx), EC 1.1.1.81
   H+ + Hydroxypyruvate + NADH -> (R)-Glycerate + NAD+  (cytosol)
   Genes: WP_025050430.1 or WP_025050956.1 or WP_025051939.1 or WP_025052001.1

41. Hydroxypyruvate reductase (NADPH) (HPYRRy), EC 1.1.1.81
   H+ + Hydroxypyruvate + NADPH -> (R)-Glycerate + NADP+  (cytosol)
   Genes: WP_025050430.1 or WP_025050956.1

42. Lactaldehyde dehydrogenase (LCADi), EC 1.2.1.22
   H2O + L-Lactaldehyde + NAD+ -> 2 H+ + L-Lactate + NADH  (cytosol)
   Genes: WP_025050122.1 or WP_025050914.1 or WP_025053680.1

43. Lacaldehyde reductase (S-propane-1,2-diol forming) (LCARS), EC 1.1.1.77
   H+ + L-Lactaldehyde + NADH <-> (S)-Propane-1,2-diol + NAD+  (cytosol)
   Genes: WP_025051629.1 or WP_025052491.1

44. Maltodextrin phosphorylase (maltoheptaose) (MLTP3), EC 2.4.1.1
   Maltoheptaose + Phosphate <-> D-Glucose 1-phosphate + Maltohexaose  (cytosol)

45. Maltodextrin phosphorylase (maltopentaose) (MLTP1), EC 2.4.1.1
   Maltopentaose + Phosphate <-> D-Glucose 1-phosphate + Maltotetraose  (cytosol)

46. Maltodextrin phosphorylase (maltohexaose) (MLTP2), EC 2.4.1.1
   Maltohexaose + Phosphate <-> D-Glucose 1-phosphate + Maltopentaose  (cytosol)

47. Maltodextrin glucosidase (maltotetraose) (MLTG2)
   H2O + Maltotetraose -> D-Glucose + Maltotriose  (cytosol)

48. Maltodextrin glucosidase (maltotriose) (MLTG1), EC 3.2.1.20
   H2O + Maltotriose -> D-Glucose + Maltose  (cytosol)

49. Maltose trehalose isomerase (MTI), EC 5.4.99.16
   Trehalose <-> Maltose  (cytosol)
   Genes: WP_025051637.1

50. Methylmalonyl-CoA mutase (MMM)
   Succinyl-CoA -> (S)-Methylmalonyl-CoA  (cytosol)
   Genes: WP_025053580.1

51. Methylmalonyl-CoA decarboxylase (MMCD), EC 4.1.1.9
   H+ + (S)-Methylmalonyl-CoA -> CO2 + Propanoyl-CoA  (cytosol)

52. 2-methylcitrate synthase (MCITS), EC 2.3.3.5
   H2O + Oxaloacetate + Propanoyl-CoA -> 2-Methylcitrate + CoA + H+  (cytosol)

53. 2-methylcitrate dehydratase (MCITD), EC 4.2.1.79
   2-Methylcitrate -> Cis-2-Methylaconitate + H2O  (cytosol)

54. 2-methylisocitrate dehydratase (MICITDr), EC 4.2.1.99
   Cis-2-Methylaconitate + H2O <-> Methylisocitrate  (cytosol)
   Genes: WP_025052567.1

55. Phosphate acetyltransferase (PTA2), EC 2.3.1.8
   Phosphate + Propanoyl-CoA -> CoA + Propanoyl phosphate  (cytosol)

56. Propionate kinase (PPAKr), EC 2.7.2.15
   ADP + Propanoyl phosphate <-> ATP + Propionate (n-C3:0)  (cytosol)
   Genes: WP_052862623.1

57. Acetate-CoA ligase (ADP-forming) (ACCOAL), EC 6.2.1.13
   ATP + CoA + Propionate (n-C3:0) -> ADP + Phosphate + Propanoyl-CoA  (cytosol)
   Genes: WP_025052460.1

58. Methylmalonyl-CoA epimerase (MME), EC 5.1.99.1
   (R)-Methylmalonyl-CoA <-> (S)-Methylmalonyl-CoA  (cytosol)
   Genes: WP_025050455.1 or WP_025051900.1

59. Methylmalonyl-CoA mutase (MMM2), EC 5.4.99.2
   Succinyl-CoA -> (R)-Methylmalonyl-CoA  (cytosol)
   Genes: WP_025053580.1

60. D-mannonate hydrolyase (MNNH), EC 4.2.1.8
   D-Mannonate -> 2-Dehydro-3-deoxy-D-gluconate + H2O  (cytosol)

61. 2-dehydro-3-deoxygluconokinase (DDGLK), EC 2.7.1.45
   2-Dehydro-3-deoxy-D-gluconate + ATP -> 2-Dehydro-3-deoxy-D-gluconate 6-phosphate + ADP + H+  (cytosol)
   Genes: WP_025051006.1

62. 2-oxopent-4-enoate hydratase (OP4ENH), EC 4.2.1.80
   H2O + 2-Oxopent-4-enoate -> 4-Hydroxy-2-oxopentanoate  (cytosol)
   Genes: WP_025050959.1

63. Phosphoglycolate phosphatase (PGLYCP), EC 3.1.3.18
   2-Phosphoglycolate + H2O -> Glycolate + Phosphate  (cytosol)
   Genes: WP_025051638.1 or WP_037971157.1

64. Glycolate oxidase (GLYCTO2)
   Glycolate + Ubiquinone-8 -> Glyoxylate + Ubiquinol-8  (cytosol)
   Genes: (WP_025051571.1 and WP_025051572.1) or (WP_025051569.1 and WP_025051571.1 and WP_025051572.1)

65. Glycolate oxidase (GLYCTO3)
   Glycolate + Menaquinone 8 -> Glyoxylate + Menaquinol 8  (cytosol)
   Genes: (WP_025051571.1 and WP_025051572.1) or (WP_025051569.1 and WP_025051571.1 and WP_025051572.1)

66. Glycolate oxidase (GLYCTO4)
   2-Demethylmenaquinone 8 + Glycolate -> 2-Demethylmenaquinol 8 + Glyoxylate  (cytosol)
   Genes: (WP_025051571.1 and WP_025051572.1) or (WP_025051569.1 and WP_025051571.1 and WP_025051572.1)

67. Phosphomannomutase (PMANM), EC 5.4.2.8
   D-Mannose 1-phosphate <-> D-Mannose 6-phosphate  (cytosol)
   Genes: WP_025050807.1

68. Phosphopentomutase 2 (deoxyribose) (PPM2), EC 5.4.2.7
   2-Deoxy-D-ribose 1-phosphate <-> 2-Deoxy-D-ribose 5-phosphate  (cytosol)
   Genes: WP_025050729.1

69. Deoxyribose-phosphate aldolase (DRPA), EC 4.1.2.4
   2-Deoxy-D-ribose 5-phosphate -> Acetaldehyde + Glyceraldehyde 3-phosphate  (cytosol)
   Genes: WP_037970176.1

70. Aldehyde dehydrogenase (acetaldehyde, NAD) (ALDD2x), EC 1.2.1.5
   Acetaldehyde + H2O + NAD+ -> Acetate + 2 H+ + NADH  (cytosol)
   Genes: WP_025050122.1 or WP_025050914.1 or WP_025050933.1 or WP_025052301.1

71. UDPglucose 4-epimerase (UDPG4E), EC 5.1.3.2
   UDPglucose <-> UDPgalactose  (cytosol)
   Genes: WP_025050336.1 or WP_025051037.1 or WP_025051742.1 or WP_025052985.1

72. Uridine hydrolase (URIH), EC 3.2.2.3
   H2O + Uridine -> D-Ribose + Uracil  (cytosol)
   Genes: WP_025053158.1

73. Xylose isomerase (XYLI1), EC 5.3.1.5
   D-Xylose <-> D-Xylulose  (cytosol)
   Genes: WP_025052036.1

74. Xylulokinase (XYLK), EC 2.7.1.17
   ATP + D-Xylulose -> ADP + H+ + D-Xylulose 5-phosphate  (cytosol)
   Genes: WP_081780980.1

75. Gamma-glutamyl-gamma aminobutyric acid dehydrogenase (GGGABADr), EC 1.2.1.-
   Gamma-glutamyl-gamma-butyraldehyde + H2O + NADP+ <-> Gamma-glutamyl-gamma aminobutyric acid + 2 H+ + NADPH  (cytosol)
   Genes: WP_025050914.1

76. Gamma-glutamyl-gamma-aminobutyric acid hydrolase (GGGABAH), EC 3.5.1.94
   Gamma-glutamyl-gamma aminobutyric acid + H2O -> 4-Aminobutanoate + L-Glutamate  (cytosol)
   Genes: WP_025053351.1

77. Gamma glutamyl putrescine synthase (GGPTRCS), EC 6.3.1.11
   ATP + L-Glutamate + Putrescine -> ADP + Gamma-glutamyl-putrescine + H+ + Phosphate  (cytosol)
   Genes: WP_025053519.1

78. Gamma glutamyl putrescine oxidase (GGPTRCO)
   Gamma-glutamyl-putrescine + H2O + O2 -> Gamma-glutamyl-gamma-butyraldehyde + Hydrogen peroxide + Ammonium  (cytosol)
   Genes: WP_025053522.1